Organism: Sulfurisphaera tokodaii 7, genome GCF_000011205.1 (Crenarchaeota); 5 of 11 orthologous groups of one pathway present.

- SsnA, Cytosine deaminase (COG0402; EC 3.5.4.1): STK_RS02245 (WP_052846293.1, 369 aa), STK_RS03215 (WP_010978545.1, 388 aa), STK_RS05635 (WP_198429754.1, 353 aa), STK_RS11350 (WP_010980121.1, 411 aa), STK_RS13235 (WP_010980487.1, 412 aa)
  cytosine + H2O + H(+) = uracil + NH4(+)
- Upp, Uracil phosphoribosyltransferase (COG0035; EC 2.4.2.9): STK_RS01580 (WP_010978234.1, 216 aa)
  UMP + diphosphate = 5-phospho-alpha-D-ribose 1-diphosphate + uracil
- NrdA, Ribonucleotide reductase alpha subunit (COG0209; EC 1.17.4.1): STK_RS06950 (WP_010979278.1, 831 aa)
  a 2'-deoxyribonucleoside 5'-diphosphate + [thioredoxin]-disulfide + H2O = a ribonucleoside 5'-diphosphate + [thioredoxin]-dithiol
- Udp, Uridine phosphorylase (COG2820; EC 2.4.2.3): STK_RS05410 (WP_010978977.1, 237 aa)
  uridine + phosphate = alpha-D-ribose 1-phosphate + uracil
- URH1, Pyrimidine-specific ribonucleoside hydrolase (COG1957; EC 3.2.2.8): STK_RS04475 (WP_010978799.1, 308 aa), STK_RS11720 (WP_010980195.1, 306 aa)
  a pyrimidine ribonucleoside + H2O = a pyrimidine nucleobase + D-ribose
Not found in this genome: Cdd (COG0295), PyrR (COG2065), Udk (COG0572), DeoA (COG0213), NrdB (COG0208), Tdk (COG1435)

Pathway or system: Pyrimidine salvage.
